# Vesicle trafficking > Golgi-ER retrograde trafficking > Coat protein I (COPI) coatomer machinery > coat protein complex > cargo adaptor F-subcomplex > subunit zeta

Organism: Brassica oleracea
Source: MapMan bin assignment (PLAZA 5.0)

Genes assigned to this bin (5):
BolC1t05432H BolC3t16618H BolC5t34485H BolC9t54997H BolC9t56641H

Identifier: 22.2.1.1.4.4
Parent bin: Vesicle trafficking > Golgi-ER retrograde trafficking > Coat protein I (COPI) coatomer machinery > coat protein complex > cargo adaptor F-subcomplex
